XMP biosynthesis via de novo pathway in Drosophila melanogaster

Class: Purine metabolism. Proteins placed by automatic annotation (unreviewed entries).

Sub-pathway: XMP from IMP
Step 1 of 1: IMP dehydrogenase (EC 1.1.1.205). Genes: ras (CG1799, A4V488)
  IMP + NAD(+) + H2O = XMP + NADH + H(+) [RHEA:11708]

Not placed at a step:
Other members. Genes: ras-RA (E8NH82)
